CTP biosynthesis via de novo pathway in Ketogulonicigenium robustum

Class: Pyrimidine metabolism. Proteins placed by automatic annotation (unreviewed entries).

Sub-pathway: UDP from UMP (UMPK route)
Step 1 of 1: UMP kinase (EC 2.7.4.22). Genes: pyrH (BVG79_00853, A0A1W6NY82)
  UMP + ATP = UDP + ADP [RHEA:24400]

Sub-pathway: CTP from UDP
Step 2 of 2: CTP synthase (glutamine hydrolyzing) (EC 6.3.4.2). Genes: pyrG (BVG79_00556, A0A1W6NXD8)
  UTP + L-glutamine + ATP + H2O = CTP + L-glutamate + ADP + phosphate + 2 H(+) [RHEA:26426]
  L-glutamine + H2O = L-glutamate + NH4(+) [RHEA:15889]
  UTP + NH4(+) + ATP = CTP + ADP + phosphate + 2 H(+) [RHEA:16597]
